EMBL GEMs Traorella massiliensis Marseille P3110: Transport
Organism: Traorella massiliensis Marseille P3110
66 reactions and 57 genes.
The model file names no subsystems; reactions are grouped by the subsystem or pathway that their identifiers have in BiGG, VMH, KEGG or MetaCyc, so a group may be only a fragment of its pathway.

- H+ [extracellular space] + 2 Hydroxymethyl phenol [extracellular space] <-> H+ [cytosol] + 2 Hydroxymethyl phenol [cytosol]. 2  hydroxymethyl phenol transport inout via proton symport, no gene assigned.
- H+ [extracellular space] + 2-Phosphoglycolate [extracellular space] <-> 2-Phosphoglycolate [cytosol] + H+ [cytosol]. 2 Phosphoglycolate transport inout via proton symport, no gene assigned.
- H+ [extracellular space] + 6-Phospho-D-gluconate [extracellular space] <-> 6-Phospho-D-gluconate [cytosol] + H+ [cytosol]. 6 Phospho D gluconate transport inout via proton symport, no gene assigned.
- L Arabinitol [extracellular space] <-> L Arabinitol [cytosol]. L arabinitol transport via passive diffusion, no gene assigned.
- ATP [cytosol] + H2O [cytosol] + R Acetoin [extracellular space] -> ADP [cytosol] + H+ [cytosol] + Phosphate [cytosol] + R Acetoin [cytosol]. Acetoin transport via ABC system, no gene assigned.
- Putrescine [cytosol] + Agmatine [periplasm] <-> Agmatine [cytosol] + Putrescine [periplasm]. Agmatine/putrescine antiporter (periplasm), no gene assigned.
- ATP [cytosol] + H2O [cytosol] + L-Alanine [extracellular space] -> ADP [cytosol] + L-Alanine [cytosol] + H+ [cytosol] + Phosphate [cytosol]. L-alanine transport via ABC system, encoded by WP_071441287.1 and WP_071441288.1 and WP_071441289.1 and WP_071441290.1 and WP_071441352.1.
- Phosphoenolpyruvate [cytosol] + Arbutin [extracellular space] -> Arbutin 6-phosphate [cytosol] + Pyruvate [cytosol]. Arbutin transport via PEPPyr PTS, encoded by WP_071440574.1 and WP_071441233.1 and WP_071442005.1.
- ATP [cytosol] + Calcium [cytosol] + H2O [cytosol] -> ADP [cytosol] + H+ [cytosol] + Phosphate [cytosol] + Calcium [extracellular space]. Calcium efflux  via ABC system (EC 3.6.3, 3.6.3.8), encoded by WP_071442374.1.
- ATP [cytosol] + Cadmium [cytosol] + H2O [cytosol] -> ADP [cytosol] + H+ [cytosol] + Phosphate [cytosol] + Cadmium [extracellular space]. Cadmium transport out via ABC system (EC 3.6.3.46), encoded by WP_071440975.1.
- Cadmium [cytosol] + H+ [extracellular space] + Potassium [extracellular space] -> H+ [cytosol] + Potassium [cytosol] + Cadmium [extracellular space]. Cadminum transport out via antiport, encoded by WP_071440659.1.
- Phosphoenolpyruvate [cytosol] + Cellobiose [extracellular space] -> Pyruvate [periplasm] + 6pgg c [cytosol]. Cellobiose transport via PEP:Pyr PTS, encoded by WP_071441357.1 or (WP_071440586.1 and WP_071441358.1).
- ATP [cytosol] + H2O [cytosol] + Choline [extracellular space] -> ADP [cytosol] + Choline [cytosol] + H+ [cytosol] + Phosphate [cytosol]. Choline transport via ABC system, encoded by WP_071441166.1 and WP_071442039.1.
- Citrate [extracellular space] + H+ [extracellular space] + Zinc [extracellular space] -> Citrate [cytosol] + H+ [cytosol] + Zinc [cytosol]. Citrate transport in via Zn complex, no gene assigned.
- CoA [extracellular space] <-> CoA [cytosol]. COAt, no gene assigned.
- ATP [cytosol] + Cu2+ [cytosol] + H2O [cytosol] -> ADP [cytosol] + H+ [cytosol] + Phosphate [cytosol] + Cu2+ [extracellular space]. Copper export via ATPase (EC 3.6.3.4), encoded by WP_071442372.1.
- H+ [extracellular space] + Diacetyl [cytosol] -> H+ [cytosol] + Diacetyl [extracellular space]. Diacetyl transport out via proton antiport, no gene assigned.
- D-Alanine [extracellular space] + H+ [extracellular space] <-> D-Alanine [cytosol] + H+ [cytosol]. D-alanine transport via proton symport, encoded by WP_071442263.1.
- Dodecanoate (n-C12:0) [periplasm] + H+ [periplasm] -> Dodecanoate (n-C12:0) [cytosol] + H+ [cytosol]. Dodecanoate transport via proton symport, no gene assigned.
- H+ [extracellular space] + Dextrin [extracellular space] -> H+ [cytosol] + Dextrin [cytosol]. Dextrin transport in via proton symport, no gene assigned.
- ATP [cytosol] + H2O [cytosol] + Fe2+ [extracellular space] -> ADP [cytosol] + Fe2+ [cytosol] + H+ [cytosol] + Phosphate [cytosol]. Iron (II) transport via ABC system, encoded by WP_071441098.1 or WP_071441966.1 or (WP_071441364.1 and WP_071442150.1) or (WP_071441965.1 and WP_071441966.1).
- ATP [cytosol] + H2O [cytosol] + Fe3+ [extracellular space] -> ADP [cytosol] + Fe3+ [cytosol] + H+ [cytosol] + Phosphate [cytosol]. Iron (III) transport via ABC system (EC 3.6.3.30), encoded by WP_071441364.1 and WP_071442150.1.
- H+ [extracellular space] + Folate [extracellular space] <-> H+ [cytosol] + Folate [cytosol]. Folate transport via proton simport, no gene assigned.
- Phosphoenolpyruvate [cytosol] + D-Fructose [extracellular space] -> D-Fructose 1-phosphate [cytosol] + Pyruvate [cytosol]. D-fructose transport via PEP:Pyr PTS, encoded by WP_071440918.1 or WP_071441412.1 or (WP_071440958.1 and WP_071440959.1) or (WP_071440574.1 and WP_071441233.1 and WP_071441412.1).
- ATP [cytosol] + H2O [cytosol] + D-Galactose [extracellular space] -> ADP [cytosol] + D-Galactose [cytosol] + H+ [cytosol] + Phosphate [cytosol]. D-galactose transport via ABC system (EC 3.6.3.17), encoded by WP_071442352.1 or (WP_071442352.1 and WP_071442353.1 and WP_071442354.1).
- D-Galacturonate [extracellular space] + H+ [extracellular space] <-> D-Galacturonate [cytosol] + H+ [cytosol]. D-galacturonate transport via proton symport, reversible, no gene assigned.
- Phosphoenolpyruvate [cytosol] + D-Glucosamine [extracellular space] -> D-Glucosamine 6-phosphate [cytosol] + Pyruvate [cytosol]. D-glucosamine transport via PEP:Pyr PTS, encoded by WP_071440574.1 and WP_071441233.1 and WP_071441419.1.
- Phosphoenolpyruvate [cytosol] + D-Glucose [extracellular space] -> D-Glucose 6-phosphate [cytosol] + Pyruvate [cytosol]. D-glucose transport via PEP:Pyr PTS, encoded by (WP_071440994.1 and WP_071441419.1) or (WP_071440574.1 and WP_071441233.1 and WP_071441419.1).
- D-Glucuronate [extracellular space] + H+ [extracellular space] <-> D-Glucuronate [cytosol] + H+ [cytosol]. D-glucuronate transport via proton symport, reversible, no gene assigned.
- ATP [cytosol] + H2O [cytosol] + L-Glutamine [extracellular space] -> ADP [cytosol] + L-Glutamine [cytosol] + H+ [cytosol] + Phosphate [cytosol]. L-glutamine transport via ABC system (EC 3.6.3.21), encoded by WP_071442170.1 and WP_071442171.1 and WP_083383280.1.
- ATP [cytosol] + H2O [cytosol] + L-Glutamate [extracellular space] -> ADP [cytosol] + L-Glutamate [cytosol] + H+ [cytosol] + Phosphate [cytosol]. L-glutamate transport via ABC system (EC 3.6.3.21), encoded by WP_071440649.1 and WP_071440930.1.
- L-Glutamate [extracellular space] + H+ [extracellular space] <-> L-Glutamate [cytosol] + H+ [cytosol]. L glutamate transport via proton symport  reversible, encoded by WP_071440673.1.
- Glycine betaine [extracellular space] + H+ [extracellular space] <-> Glycine betaine [cytosol] + H+ [cytosol]. Glycine betaine transport via proton symport, reversible, no gene assigned.
- H+ [periplasm] + Hexadecanoate (n-C16:0) [periplasm] -> H+ [cytosol] + Hexadecanoate (n-C16:0) [cytosol]. Hexadecanoate transport via proton symport, no gene assigned.
- H+ [extracellular space] + L-Histidine [extracellular space] <-> H+ [cytosol] + L-Histidine [cytosol]. L histidine reversible transport via proton symport, no gene assigned.
- H+ [extracellular space] + Hydroquinone [extracellular space] <-> H+ [cytosol] + Hydroquinone [cytosol]. Hydroquinone transport inout via proton symport, no gene assigned.
- Indole 3 acetaldehyde [cytosol] <-> Indole 3 acetaldehyde [extracellular space]. Indoleacetaldehyde transport  extracellular, no gene assigned.
- ATP [cytosol] + H2O [cytosol] + L-Isoleucine [extracellular space] -> ADP [cytosol] + H+ [cytosol] + L-Isoleucine [cytosol] + Phosphate [cytosol]. L-isoleucine transport via ABC system, encoded by WP_071441287.1 and WP_071441288.1 and WP_071441289.1 and WP_071441290.1 and WP_071441352.1.
- H+ [extracellular space] + L-Isoleucine [extracellular space] <-> H+ [cytosol] + L-Isoleucine [cytosol]. L isoleucine reversible transport via proton symport, encoded by WP_071442520.1 and WP_071442521.1.
- Phosphoenolpyruvate [cytosol] + Lactose [extracellular space] -> Pyruvate [cytosol] + Lactose-6-phosphate [cytosol]. Lactose transport via PEP:Pyr PTS, no gene assigned.
- ATP [cytosol] + H2O [cytosol] + L-Leucine [extracellular space] -> ADP [cytosol] + H+ [cytosol] + L-Leucine [cytosol] + Phosphate [cytosol]. L-leucine transport via ABC system, encoded by WP_071441287.1 and WP_071441288.1 and WP_071441289.1 and WP_071441290.1 and WP_071441352.1.
- H+ [extracellular space] + L-Leucine [extracellular space] <-> H+ [cytosol] + L-Leucine [cytosol]. L leucine reversible transport via proton symport, encoded by WP_071442520.1 and WP_071442521.1.
- ATP [cytosol] + H2O [cytosol] + Maltose [extracellular space] -> ADP [cytosol] + H+ [cytosol] + Maltose [cytosol] + Phosphate [cytosol]. Maltose transport via ABC system (EC 3.6.3.19), no gene assigned.
- Phosphoenolpyruvate [cytosol] + Maltose [extracellular space] -> Maltose 6'-phosphate [cytosol] + Pyruvate [cytosol]. Maltose transport via PEP:Pyr PTS, no gene assigned.
- ATP [cytosol] + H2O [cytosol] + Maltotriose [extracellular space] -> ADP [cytosol] + H+ [cytosol] + Maltotriose [cytosol] + Phosphate [cytosol]. Maltotriose transport via ABC system (EC 3.6.3), no gene assigned.
- Phosphoenolpyruvate [cytosol] + D-Mannose [extracellular space] -> D-Mannose 6-phosphate [cytosol] + Pyruvate [cytosol]. D-mannose transport via PEP:Pyr PTS, encoded by WP_071440574.1 and WP_071440918.1 and WP_071441233.1.
- ATP [cytosol] + H2O [cytosol] + L-Methionine [extracellular space] -> ADP [cytosol] + H+ [cytosol] + L-Methionine [cytosol] + Phosphate [cytosol]. L-methionine transport via ABC system, encoded by WP_071440949.1 and WP_071440950.1 and WP_071440952.1.
- ATP [cytosol] + H2O [cytosol] + Magnesium [extracellular space] -> ADP [cytosol] + H+ [cytosol] + Magnesium [cytosol] + Phosphate [cytosol]. Magnesium transport via ABC system (EC 3.6.3.2), encoded by WP_071442472.1 or WP_083383204.1.
- H+ [periplasm] + Undecaprenyl diphosphate galactose-rhamnose-mannose-abequose-acetyl [cytosol] -> H+ [cytosol] + Undecaprenyl diphosphate galactose-rhamnose-mannose-abequose-acetyl [periplasm]. O-antigen unit (O5) translocase, no gene assigned.
- Undecaprenyl diphosphate galactose-rhamnose-mannose-abequose-acetyl [periplasm] -> Undecaprenyl diphosphate galactose-rhamnose-mannose-abequose-acetyl [extracellular space]. O-antigen unit (O5) translocase, no gene assigned.
- H+ [periplasm] + Octadecanoate (n-C18:0) [periplasm] -> H+ [cytosol] + Octadecanoate (n-C18:0) [cytosol]. Octadecanoate transport via proton symport, no gene assigned.
- H+ [periplasm] + Octadecenoate (n-C18:1) [periplasm] -> H+ [cytosol] + Octadecenoate (n-C18:1) [cytosol]. Octadecenoate transport via proton symport, no gene assigned.
- ATP [cytosol] + H2O [cytosol] + Phosphate [extracellular space] -> ADP [cytosol] + H+ [cytosol] + 2 Phosphate [cytosol]. Phosphate transport via ABC system (EC 3.6.3.27), encoded by WP_071442100.1 or (WP_071442097.1 and WP_071442098.1 and WP_071442099.1 and WP_071442100.1).
- 3 Sodium [extracellular space] + Phosphate [extracellular space] -> 3 Sodium [cytosol] + Phosphate [cytosol]. Phosphate transport in/out via three Na+ symporter, encoded by WP_071441128.1.
- ATP [cytosol] + H2O [cytosol] + L-Proline [extracellular space] -> ADP [cytosol] + H+ [cytosol] + Phosphate [cytosol] + L-Proline [cytosol]. L-proline transport via ABC system, encoded by WP_071441166.1 and WP_071442039.1.
- H+ [extracellular space] + Riboflavin [extracellular space] -> H+ [cytosol] + Riboflavin [cytosol]. Riboflavin transport in via proton symport, encoded by WP_071441219.1.
- Phosphoenolpyruvate [cytosol] + Salicin [extracellular space] -> Pyruvate [cytosol] + Salicin 6-phosphate [cytosol]. Salicin transport via PEP:Pyr PTS, encoded by WP_071440574.1 and WP_071441233.1 and WP_071442005.1.
- Sulfur [extracellular space] <-> Sulfur [cytosol]. Sulfur diffusion, spontaneous (no gene).
- Phosphoenolpyruvate [cytosol] + Sucrose [extracellular space] -> Pyruvate [cytosol] + Sucrose 6-phosphate [cytosol]. Sucrose transport via PEP:Pyr PTS, encoded by WP_071440574.1 and WP_071440794.1 and WP_071441233.1.
- H+ [extracellular space] + L-Threonine [extracellular space] <-> H+ [cytosol] + L-Threonine [cytosol]. L threonine reversible transport via proton symport, encoded by WP_071441926.1.
- H+ [periplasm] + Tetradecanoate (n-C14:0) [periplasm] -> H+ [cytosol] + Tetradecanoate (n-C14:0) [cytosol]. Tetradecanoate transport via proton symport, no gene assigned.
- H+ [extracellular space] + Uracil [extracellular space] -> H+ [cytosol] + Uracil [cytosol]. Uracil transport in via proton symport, encoded by WP_071441067.1.
- ATP [cytosol] + H2O [cytosol] + L-Valine [extracellular space] -> ADP [cytosol] + H+ [cytosol] + Phosphate [cytosol] + L-Valine [cytosol]. L-valine transport via ABC system, encoded by WP_071441287.1 and WP_071441288.1 and WP_071441289.1 and WP_071441290.1 and WP_071441352.1.
- H+ [extracellular space] + L-Valine [extracellular space] <-> H+ [cytosol] + L-Valine [cytosol]. L valine reversible transport via proton symport, encoded by WP_071442520.1 and WP_071442521.1.
- ATP [cytosol] + H2O [cytosol] + Co2+ [extracellular space] -> ADP [cytosol] + Co2+ [cytosol] + H+ [cytosol] + Phosphate [cytosol]. Cobalt transport via ABC system, encoded by WP_071442012.1 and WP_071442013.1 and WP_071442014.1.
- Co2+ [cytosol] <-> Co2+ [extracellular space]. Cobalt (Co+2) transport via diffusion (extracellular to cytoplasm), no gene assigned.